L-isoleucine degradation I in Candidatus Scatosoma pullistercoris
Subsystem of SRR22360832_bin.23 (ParkinsonLab/Chicken_microbiome), a genome-scale metabolic model of Candidatus Scatosoma pullistercoris. It holds 3 reactions and 1 gene.

1. L-Leucine:2-oxoglutarate aminotransferase (rxn00806_c0), EC 2.6.1.42
   2-Oxoglutarate + L-Leucine ⇌ L-Glutamate + 4MOP  (cytosol)
   Genes: k141_130076_3462_2548

2. L-Valine:2-oxoglutarate aminotransferase (rxn00903_c0), EC 2.6.1.42
   2-Oxoglutarate + L-Valine ⇌ L-Glutamate + 3-Methyl-2-oxobutanoate  (cytosol)
   Genes: k141_130076_3462_2548

3. L-Isoleucine:2-oxoglutarate aminotransferase (rxn01575_c0), EC 2.6.1.42
   2-Oxoglutarate + L-Isoleucine ⇌ L-Glutamate + 3MOP  (cytosol)
   Genes: k141_130076_3462_2548